Organism: Volvox africanus. Proteins placed by automatic annotation (unreviewed entries).

Sub-pathway: malonyl-CoA from acetyl-CoA
Step 1 of 1: biotin carboxylase (EC 6.3.4.14). Genes: Vafri_10359 (A0A8J4F378)
  N(6)-biotinyl-L-lysyl-[protein] + hydrogencarbonate + ATP = N(6)-carboxybiotinyl-L-lysyl-[protein] + ADP + phosphate + H(+) [RHEA:13501]

Pathway: malonyl-CoA biosynthesis (lipid metabolism) in Volvox africanus.
